# DNA damage response > DNA damage sensing and signalling > DNA damage checkpoint activation > checkpoint activation factor (MEI1)

Organism: Aquilegia oxysepala
Source: MapMan bin assignment (PLAZA 5.0)

Genes assigned to this bin (1):
- Aqoxy6G00310

Identifier: 14.1.3.4
Parent bin: DNA damage response > DNA damage sensing and signalling > DNA damage checkpoint activation
